Caldicellulosiruptor saccharolyticus DSM 8903

Carbohydrate-active enzymes of this genome, by CAZy family (locus or protein name [GenBank protein]).
Taxonomy ID: 351627
Lineage: cellular organisms; Bacteria; Bacillati; Bacillota; Bacillota incertae sedis; Caldicellulosiruptorales; Caldicellulosiruptoraceae; Caldicellulosiruptor; Caldicellulosiruptor saccharolyticus
Glycoside Hydrolases (GH) in 72 proteins; GlycosylTransferases (GT) in 33 proteins; Carbohydrate Esterases (CE) in 5 proteins; Carbohydrate-Binding Modules (CBM) in 21 proteins

GH1
  β-glucosidase (BglA;Csac_1089) [ABP66702.1]
GH2
  Csac_0129 [ABP65782.1]
  Csac_0362 [ABP66003.1]
  Csac_2686 [ABP68255.1]
  β-galactosidase (CsBgl2A; Csac_2734) [ABP68299.1]
GH3
  Csac_0586 [ABP66212.1]
  Csac_1102 [ABP66714.1]
GH4
  Csac_1562 [ABP67154.1]
  Csac_2748 [ABP68313.1]
GH5
  Csac_0137 [ABP65789.1]
  Csac_1080 (ManB) (fragment) [ABP66694.1]
  Csac_2528 [ABP68103.1]
GH5+CBM28
  endoglucanase (Csac_0678) [ABP66297.1]
GH5+CBM3+CBM3+GH44
  Csac_1077 (ManA) [ABP66691.1]
GH9+CBM3+CBM3+CBM3
  Csac_1079 (CelC) [ABP66693.1]
GH9+CBM3+CBM3+CBM3+GH48
  Csac_1076 (CelA) [ABP66690.1]
GH10
  Csac_0204 [ABP65852.1]
  Csac_2405 [ABP67982.1]
  Csac_2408 (XynA) [ABP67985.1]
GH10+CBM3+GH5
  cellulase (CBH-B; CelB; Csac_1078) [ABP66692.1]
GH13
  Csac_0203 [ABP65851.1]
  Csac_0408 [ABP66047.1]
  Csac_0426 [ABP66065.1]
  Csac_2428 [ABP68005.1]
GH15
  Csac_0130 [ABP65783.1]
GH16+CBM4+CBM4+CBM6+CBM4+CBM4+CBM4
  Csac_2548 (fragment) [ABP68121.1]
GH20
  Csac_2539 [ABP68112.1]
GH23
  Csac_1720 [ABP67307.1]
  Csac_1986 [ABP67571.1]
  Csac_1436 [ABP67037.2]
GH26
  Csac_0663 [ABP66283.1]
GH28
  Csac_0361 [ABP66002.1]
  Csac_0664 [ABP66284.1]
GH29
  Csac_1340 [ABP66942.1]
GH30
  Csac_2513 [ABP68090.1]
GH31
  Csac_1354 [ABP66956.1]
GH36
  Csac_1118 [ABP66728.1]
GH39
  Csac_2404 (XynB) [ABP67981.1]
  β-xylosidase (XynD;Csac_2409) [ABP67986.1]
GH42
  β-galactosidase (Csac_1018) [ABP66632.1]
GH43
  endo-α-1,5-L-arabinanase (Csac_1560) [ABP67152.1]
GH43+CBM22+CBM91+GH43+CBM6
  bifunctional α-L-arabinofuranosidase (XynF; Csac_2411) [ABP67988.1]
GH43+CBM91
  bifunctional β-xylosidase / α-L-arabinofuranosidase (CAX43; Csac_0359) [ABP66000.1]
GH51
  α-L-arabinofuranosidase (CsAraf;Csac_1561) [ABP67153.1]
GH65
  kojibiose phosphorylase (CsKP;Csac_0439) [ABP66077.1]
  Csac_0444 [ABP66082.1]
GH67
  Csac_2689 [ABP68258.1]
GH74+CBM3
  Csac_1085 (fragment) [ABP66699.1]
GH78
  Csac_1105 + Csac_1107 [ABP66717.1]
GH88
  Csac_2730 [ABP68298.1]
GH94
  Csac_1090 [ABP66703.1]
  Csac_1091 [ABP66704.1]
GH105
  Csac_0360 [ABP66001.1]
GH106
  Csac_0424 [ABP66063.1]
GH127
  Csac_0717 [ABP66336.1]
GH130
  Csac_0762 [ABP66381.1]
  Csac_0853 [ABP66470.1]
  Csac_2527 [ABP68102.1]
  Csac_0259 [ABP65906.1]
  Csac_0258 [ABP65905.1]
  Csac_0296 [ABP65942.1]
GH159
  bifunctional α-L-arabinofuranosidase β-D-galactofuranosidase (Cs_Gaf159A;Csac_0437) [ABP66075.1]
GH161
  Csac_2547 [ABP68120.1]
GH173+CBM32
  Csac_2519 [ABP68096.1]
GT2
  Csac_0268 [ABP65915.1]
  Csac_1057 [ABP66671.1]
  Csac_1681 [ABP67271.1]
  Csac_1877 [ABP67462.1]
  Csac_2426 [ABP68003.1]
  Csac_2567 [ABP68140.1]
  Csac_2631 [ABP68202.1]
GT4
  Csac_0134 [ABP65787.1]
  Csac_0194 [ABP65842.1]
  Csac_1092 [ABP66705.1]
  Csac_1346 [ABP66948.1]
  Csac_1682 [ABP67272.1]
  Csac_1729 [ABP67316.1]
  Csac_1745 [ABP67332.1]
  Csac_1808 [ABP67393.1]
  Csac_2568 [ABP68141.1]
  Csac_2570 [ABP68143.1]
  Csac_2572 [ABP68145.1]
  Csac_2569 [ABP68142.2]
GT5
  Csac_0781 [ABP66400.1]
GT26
  Csac_1349 [ABP66951.1]
GT28
  Csac_0925 [ABP66539.1]
  Csac_2337 (possible fragment) [ABP67915.1]
GT35
  Csac_0429 [ABP66068.1]
  Csac_0780 [ABP66399.1]
GT39
  Csac_1081 [ABP66695.1]
GT51
  Csac_0371 [ABP66012.1]
  Csac_0490 [ABP66127.1]
GT119
  Csac_0924 [ABP66538.1]
  Csac_1873 [ABP67458.1]
GT121
  Csac_2364 [ABP67942.1]
GTnc
  Csac_2350 [ABP67928.1]
  Csac_2361 [ABP67939.1]
CE4
  Csac_2009 [ABP67594.1]
  Csac_2371 [ABP67949.1]
CE7
  Csac_2436 [ABP68013.1]
CE9
  Csac_2538 [ABP68111.1]
CE20
  Csac_0206 [ABP65854.1]
CBM22+CBM22+GH10
  Csac_0696 (XynI) [ABP66315.1]
  xylanase (XynE;Csac_2410) [ABP67987.1]
CBM41+CBM48+GH13+CBM20
  Csac_0689 [ABP66308.1]
CBM48+GH13
  Csac_0671 (PulA) [ABP66290.1]
  Csac_0784 [ABP66403.1]
CBM54
  Csac_2549 [ABP68122.1]